Tetrahydrofolate biosynthesis in Seonamhaeicola algicola

Class: Cofactor biosynthesis. Proteins placed by automatic annotation (unreviewed entries).

Sub-pathway: 2-amino-4-hydroxy-6-hydroxymethyl-7,8-dihydropteridine diphosphate from 7,8-dihydroneopterin triphosphate
Step 3 of 4: dihydroneopterin aldolase (EC 4.1.2.25). Genes: folB (FUA26_03960, A0A5C7AXQ9)
  7,8-dihydroneopterin = 6-hydroxymethyl-7,8-dihydropterin + glycolaldehyde [RHEA:10540]

Sub-pathway: 7,8-dihydrofolate from 2-amino-4-hydroxy-6-hydroxymethyl-7,8-dihydropteridine diphosphate and 4-aminobenzoate
Step 1 of 2: dihydropteroate synthase (EC 2.5.1.15). Genes: folP (FUA26_11605, A0A5C7AWQ3)
  (7,8-dihydropterin-6-yl)methyl diphosphate + 4-aminobenzoate = 7,8-dihydropteroate + diphosphate [RHEA:19949]

Not placed at a step:
Other members. Genes: folK (FUA26_15240, A0A5C7ACZ4), FUA26_14945 (A0A5C7ADF0)
